LPS core biosynthesis in Paraprevotella xylaniphila YIT 11841

Class: Bacterial outer membrane biogenesis. Proteins placed by automatic annotation (unreviewed entries).

Member: lipid IVA 3-deoxy-D-manno-octulosonic acid transferase (EC 2.4.99.12). Genes: HMPREF9442_02354 (F3QVQ1)
  lipid IVA (E. coli) + CMP-3-deoxy-beta-D-manno-octulosonate = alpha-Kdo-(2->6)-lipid IVA (E. coli) + CMP + H(+) [RHEA:28066]
